Ascorbate and aldarate metabolism - Streptomyces spectabilis
KEGG pathway sspb00053
Organism: Streptomyces spectabilis (Prokaryotes > Bacteria > Actinomycetota > Streptomyces)
Projected from a reference pathway through KEGG orthologs, so not all of it need apply to this organism.
Class: Metabolism > Carbohydrate metabolism

Reactions:
* UDP-glucose => UDP-glucuronate. UDP-glucose + H2O + 2 NAD+ <=> UDP-glucuronate + 2 NADH + 2 H+ (R00286, EC 1.1.1.22). Catalysed by UDPglucose 6-dehydrogenase: CP982_18055, CP982_28880.
* L-Gulonate <=> L-Gulono-1,4-lactone. L-Gulono-1,4-lactone + H2O <=> L-Gulonate (R02933, EC 3.1.1.17). Catalysed by gluconolactonase: CP982_39995.
* Ascorbate => L-Ascorbate 6-phosphate. Protein N(pi)-phospho-L-histidine + Ascorbate <=> Protein histidine + L-Ascorbate 6-phosphate (R07671, EC 2.7.1.194). Catalysed by ascorbate PTS system EIIA or EIIAB component: CP982_41040; ascorbate PTS system EIIC component: CP982_41045.
* L-Galactose => L-Galactono-1,4-lactone. L-Galactose + NAD+ <=> L-Galactono-1,4-lactone + NADH + H+ (R07675, EC 1.1.1.122). Catalysed by D-threo-aldose 1-dehydrogenase: CP982_35505.
* D-Glucuronolactone <=> D-Glucarate. D-Glucuronolactone + NAD+ + 2 H2O <=> D-Glucarate + NADH + H+ (R02957, EC 1.2.1.3). Catalysed by aldehyde dehydrogenase (NAD+): CP982_09995, CP982_13620, CP982_23540, CP982_26390, CP982_38230.
* D-Glucarate <=> 5-Dehydro-4-deoxy-D-glucarate. D-Glucarate <=> 5-Dehydro-4-deoxy-D-glucarate + H2O (R02752, EC 4.2.1.40). Catalysed by glucarate dehydratase: CP982_15370.
* 5-Dehydro-4-deoxy-D-glucarate <=> 2,5-Dioxopentanoate. 5-Dehydro-4-deoxy-D-glucarate <=> 2,5-Dioxopentanoate + H2O + CO2 (R02279, EC 4.2.1.41). Catalysed by 5-dehydro-4-deoxyglucarate dehydratase: CP982_11115.
* 2,5-Dioxopentanoate <=> 2-Oxoglutarate. 2,5-Dioxopentanoate + NADP+ + H2O <=> 2-Oxoglutarate + NADPH + H+ (R00264, EC 1.2.1.3). Catalysed by aldehyde dehydrogenase (NAD+): CP982_09995, CP982_13620, CP982_23540, CP982_26390, CP982_38230.
* D-Glucarate <=> 2-Dehydro-3-deoxy-D-glucarate. D-Glucarate <=> 2-Dehydro-3-deoxy-D-glucarate + H2O (R08056, EC 4.2.1.40). Catalysed by glucarate dehydratase: CP982_15370.
* D-Galacturonate => D-Galactaro-1,5-lactone. D-Galacturonate + NAD+ <=> D-Galactaro-1,5-lactone + NADH + H+ (R10841, EC 1.1.1.203). Catalysed by uronate dehydrogenase: CP982_11120.
